Gut microbiome atlas model msp_1169c: Fatty Acid Degradation
Organism: Sphaerochaeta sp. Phil3 (metagenomic species pangenome msp_1169c)
8 reactions.
The model file names no subsystems; reactions are grouped by the subsystem or pathway that their identifiers have in BiGG, VMH, KEGG or MetaCyc, so a group may be only a fragment of its pathway.

1. Butanoyl-CoA:oxygen 2-oxidoreductase, EC 1.3.3.6, 1.3.99.2, 1.3.99.3, 1.3.99.-
   Crotonyl-CoA + FADH2 => FAD + Butyryl-CoA  (cytosol)

2. Palmitoyl-CoA:oxygen 2-oxidoreductase, EC 1.3.3.6, 1.3.99.3, 1.3.99.13, 1.3.99.-
   FADH2 + (2E)-Hexadecenoyl-CoA => FAD + Palmitoyl-CoA  (cytosol)

3. Octanoyl-CoA:oxygen 2-oxidoreductase, EC 1.3.3.6, 1.3.99.3, 1.3.99.13, 1.3.99.-
   FADH2 + (2E)-Octenoyl-CoA => FAD + Octanoyl-CoA  (cytosol)

4. Lauroyl-CoA:(acceptor) 2,3-oxidoreductase, EC 1.3.3.6, 1.3.99.3, 1.3.99.13, 1.3.99.-
   FADH2 + (2E)-Dodecenoyl-CoA => FAD + Lauroyl-CoA  (cytosol)

5. Tetradecanoyl-CoA:(acceptor) 2,3-oxidoreductase, EC 1.3.3.6, 1.3.99.3, 1.3.99.13, 1.3.99.-
   FADH2 + (2E)-Tetradecenoyl-CoA => FAD + Myristoyl-CoA  (cytosol)

6. Hexanoyl-CoA:(acceptor) 2,3-oxidoreductase, EC 1.3.3.6, 1.3.99.2, 1.3.99.3, 1.3.99.13, 1.3.99.-
   FADH2 + (2E)-Hexenoyl-CoA => FAD + Hexanoyl-CoA  (cytosol)

7. Decanoyl-CoA:(acceptor) 2,3-oxidoreductase, EC 1.3.3.6, 1.3.99.3, 1.3.99.13, 1.3.99.-
   FADH2 + (2E)-Decenoyl-CoA => FAD + Decanoyl-CoA  (cytosol)

8. primary_alcohol:NAD+ oxidoreductase, EC 1.1.1.1, 1.1.1.71
   NADH + H+ + RCHO => NAD + 1-Alcohol  (cytosol)